MapMan bin: Cellular respiration > oxidative phosphorylation > cytochrome c oxidase complex > accessory assembly components > membrane insertase component COX18/Oxa1
Species: Glycine max
Database: MapMan bin assignment (PLAZA 5.0)
Identifier: 2.4.5.2.6
Parent bin: Cellular respiration > oxidative phosphorylation > cytochrome c oxidase complex > accessory assembly components

Genes assigned to this bin (3):
- LOC100787806 (mitochondrial inner membrane protein OXA1)
- LOC100792907 (mitochondrial inner membrane protein OXA1)
- LOC100817052 (mitochondrial inner membrane protein OXA1)
